Organism: Aegilops tauschii
Source: MapMan bin assignment (PLAZA 5.0)

Genes assigned to this bin (1):
- AET2Gv20683900

MapMan bin: Protein homeostasis > ubiquitin-proteasome system > ubiquitin-fold protein deconjugation > RUB deconjugation > COP9 signalosome complex > component CSN8
Identifier: 19.2.3.3.1.8
Parent bin: Protein homeostasis > ubiquitin-proteasome system > ubiquitin-fold protein deconjugation > RUB deconjugation > COP9 signalosome complex
